# Folate biosynthesis - Francisella sp. MA067296
KEGG pathway frm00790
Organism: Francisella sp. MA067296 (Prokaryotes > Bacteria > other Gammaproteobacteria > Francisella)
Projected from a reference pathway through KEGG orthologs, so not all of it need apply to this organism.
Class: Metabolism > Metabolism of cofactors and vitamins

## Tetrahydrofolate biosynthesis, GTP => THF (module M00126, partly present)
Step 1: GTP => Formamidopyrimidine nucleoside triphosphate. GTP + H2O <=> Formamidopyrimidine nucleoside triphosphate (R00428, EC 3.5.4.16). Catalysed by GTP cyclohydrolase IA: BBG19_0853.
Step 2: Formamidopyrimidine nucleoside triphosphate => 2,5-Diaminopyrimidine nucleoside triphosphate. Formamidopyrimidine nucleoside triphosphate + H2O <=> 2,5-Diaminopyrimidine nucleoside triphosphate + Formate (R05046, EC 3.5.4.16). Catalysed by GTP cyclohydrolase IA: BBG19_0853.
Step 3: 2,5-Diaminopyrimidine nucleoside triphosphate <=> 2,5-Diamino-6-(5'-triphosphoryl-3',4'-trihydroxy-2'-oxopentyl)-amino-4-oxopyrimidine (R05048, EC 3.5.4.16). Catalysed by GTP cyclohydrolase IA: BBG19_0853.
Step 4: 2,5-Diamino-6-(5'-triphosphoryl-3',4'-trihydroxy-2'-oxopentyl)-amino-4-oxopyrimidine => 7,8-Dihydroneopterin 3'-triphosphate. 7,8-Dihydroneopterin 3'-triphosphate + H2O <=> 2,5-Diamino-6-(5'-triphosphoryl-3',4'-trihydroxy-2'-oxopentyl)-amino-4-oxopyrimidine (R04639, EC 3.5.4.16). Catalysed by GTP cyclohydrolase IA: BBG19_0853.
Step 5: 7,8-Dihydroneopterin 3'-triphosphate => Dihydroneopterin phosphate. Reaction R04638. No gene is listed for this step.
Step 6: Dihydroneopterin phosphate => 7,8-Dihydroneopterin. Reaction R04621. No gene is listed for this step.
Step 7: 7,8-Dihydroneopterin => 6-(Hydroxymethyl)-7,8-dihydropterin. 7,8-Dihydroneopterin <=> Glycolaldehyde + 6-(Hydroxymethyl)-7,8-dihydropterin (R03504, EC 4.1.2.25). Catalysed by 7,8-dihydroneopterin aldolase/epimerase/oxygenase: BBG19_0844.
Step 8: 6-(Hydroxymethyl)-7,8-dihydropterin => 6-Hydroxymethyl-7,8-dihydropterin diphosphate. ATP + 6-(Hydroxymethyl)-7,8-dihydropterin <=> AMP + 6-Hydroxymethyl-7,8-dihydropterin diphosphate (R03503, EC 2.7.6.3). Catalysed by 2-amino-4-hydroxy-6-hydroxymethyldihydropteridine diphosphokinase / dihydropteroate synthase: BBG19_0843.
Step 9: From the product of step 7: 6-(Hydroxymethyl)-7,8-dihydropterin => Dihydropteroate. 6-(Hydroxymethyl)-7,8-dihydropterin + 4-Aminobenzoate <=> Dihydropteroate + H2O (R03066, EC 2.5.1.15). Catalysed by 2-amino-4-hydroxy-6-hydroxymethyldihydropteridine diphosphokinase / dihydropteroate synthase: BBG19_0843.
Step 10: From the product of step 8: 6-Hydroxymethyl-7,8-dihydropterin diphosphate => Dihydropteroate. 6-Hydroxymethyl-7,8-dihydropterin diphosphate + 4-Aminobenzoate <=> Diphosphate + Dihydropteroate (R03067, EC 2.5.1.15). Catalysed by 2-amino-4-hydroxy-6-hydroxymethyldihydropteridine diphosphokinase / dihydropteroate synthase: BBG19_0843.
Step 11: Dihydropteroate => Dihydrofolate. ATP + Dihydropteroate + L-Glutamate <=> ADP + Orthophosphate + Dihydrofolate (R02237, EC 6.3.2.12, 6.3.2.17). Catalysed by dihydrofolate synthase / folylpolyglutamate synthase: BBG19_0250.
Step 12: Dihydrofolate <=> Tetrahydrofolate. Tetrahydrofolate + NAD+ <=> Dihydrofolate + NADH + H+ (R00936, EC 1.5.1.3). Catalysed by dihydrofolate reductase: BBG19_0206. Alternatively: Tetrahydrofolate + NADP+ <=> Dihydrofolate + NADPH + H+ (R00939, EC 1.5.1.3). Catalysed by dihydrofolate reductase: BBG19_0206.

## Further reactions
GTP => 2,5-Diamino-6-(5-phospho-D-ribosylamino)pyrimidin-4(3H)-one. GTP + 4 H2O <=> Formate + 2,5-Diamino-6-(5-phospho-D-ribosylamino)pyrimidin-4(3H)-one + 2 Orthophosphate (R00425, EC 3.5.4.25). Catalysed by 3,4-dihydroxy 2-butanone 4-phosphate synthase / GTP cyclohydrolase II: BBG19_0081.
7,8-Dihydroneopterin => 7,8-Dihydroxanthopterin. 7,8-Dihydroneopterin + Oxygen <=> 7,8-Dihydroxanthopterin + Formate + Glycolaldehyde (R11037, EC 1.13.11.81). Catalysed by 7,8-dihydroneopterin aldolase/epimerase/oxygenase: BBG19_0844.
7,8-Dihydroneopterin <=> 7,8-Dihydromonapterin (R11073, EC 5.1.99.8). Catalysed by 7,8-dihydroneopterin aldolase/epimerase/oxygenase: BBG19_0844.
Dihydrofolate <=> Folate. Dihydrofolate + NAD+ <=> Folate + NADH + H+ (R02235, EC 1.5.1.3). Catalysed by dihydrofolate reductase: BBG19_0206.
Folate => Tetrahydrofolate. Tetrahydrofolate + 2 NAD+ <=> Folate + 2 NADH + 2 H+ (R00937, EC 1.5.1.3). Catalysed by dihydrofolate reductase: BBG19_0206.
Tetrahydrofolate <=> THF-L-glutamate. ATP + Tetrahydrofolate + L-Glutamate <=> ADP + Orthophosphate + THF-L-glutamate (R00942, EC 6.3.2.17). Catalysed by dihydrofolate synthase / folylpolyglutamate synthase: BBG19_0250.
Folate => Tetrahydrofolate. Tetrahydrofolate + 2 NADP+ <=> Folate + 2 NADPH + 2 H+ (R00940, EC 1.5.1.3). Catalysed by dihydrofolate reductase: BBG19_0206.
Dihydrofolate <=> Folate. Dihydrofolate + NADP+ <=> Folate + NADPH + H+ (R02236, EC 1.5.1.3). Catalysed by dihydrofolate reductase: BBG19_0206.
7,8-Dihydrobiopterin => Tetrahydrobiopterin. Tetrahydrobiopterin + NADP+ <=> 7,8-Dihydrobiopterin + NADPH + H+ (R11765, EC 1.5.1.3). Catalysed by dihydrofolate reductase: BBG19_0206.
Chorismate => 4-Amino-4-deoxychorismate. Chorismate + L-Glutamine <=> 4-Amino-4-deoxychorismate + L-Glutamate (R01716, EC 2.6.1.85). Catalysed by para-aminobenzoate synthetase / 4-amino-4-deoxychorismate lyase: BBG19_0846.
4-Amino-4-deoxychorismate => 4-Aminobenzoate. 4-Amino-4-deoxychorismate <=> 4-Aminobenzoate + Pyruvate (R05553, EC 4.1.3.38). Catalysed by para-aminobenzoate synthetase / 4-amino-4-deoxychorismate lyase: BBG19_0846.
THF-polyglutamate <=> THF-polyglutamate. ATP + THF-polyglutamate(n) + L-Glutamate <=> ADP + Orthophosphate + THF-polyglutamate(n+1) (R04241, EC 6.3.2.17). Catalysed by dihydrofolate synthase / folylpolyglutamate synthase: BBG19_0250.
